Amino acid metabolism > biosynthesis > aspartate family > aspartate-derived amino acids > isoleucine > valine/leucine/isoleucine aminotransferase
Malus domestica, MapMan bin assignment (PLAZA 5.0)

Identifier: 4.1.2.2.8.6
Parent bin: Amino acid metabolism > biosynthesis > aspartate family > aspartate-derived amino acids > isoleucine

Genes assigned to this bin (9):
MD15G1302500, MD15G1063000, MD05G1110400, MD08G1075600, MD02G1191300, MD10G1114000, MD15G1063100, MD05G1110500, MD02G1191100
